# RNA biosynthesis > organelle machinery > RNA polymerase activities > plastid-encoded RNA polymerase (PEP) complex > essential co-factor components > component PAP5/TAC12

Organism: Avicennia marina
Source: MapMan bin assignment (PLAZA 5.0)

Genes assigned to this bin (3):
- MSTRG.16268
- MSTRG.16269
- MSTRG.7516

Identifier: 15.6.1.2.2.5
Parent bin: RNA biosynthesis > organelle machinery > RNA polymerase activities > plastid-encoded RNA polymerase (PEP) complex > essential co-factor components
